Nitrate reduction (denitrification) in Winogradskyella thalassocola

Class: Nitrogen metabolism. Proteins placed by automatic annotation (unreviewed entries).

Sub-pathway: dinitrogen from nitrate
Step 2 of 4: nitrite reductase (NO-forming) (EC 1.7.2.1). Genes: SAMN04489796_101120 (A0A1G7VT68)
  nitric oxide + Fe(III)-[cytochrome c] + H2O = Fe(II)-[cytochrome c] + nitrite + 2 H(+) [RHEA:15233]
